Chorismate biosynthesis in Trichophyton equinum CBS 127.97

Class: Metabolic intermediate biosynthesis. Proteins placed by automatic annotation (unreviewed entries).

Sub-pathway: chorismate from D-erythrose 4-phosphate and phosphoenolpyruvate
Step 1 of 7: 3-deoxy-7-phosphoheptulonate synthase (EC 2.5.1.54). Genes: TEQG_03594 (F2PR75), TEQG_06947 (F2Q197)
  D-erythrose 4-phosphate + phosphoenolpyruvate + H2O = 7-phospho-2-dehydro-3-deoxy-D-arabino-heptonate + phosphate [RHEA:14717]
Step 6 of 7: 3-phosphoshikimate 1-carboxyvinyltransferase (EC 2.5.1.19); 3-dehydroquinate synthase (EC 4.2.3.4); 3-dehydroquinate dehydratase (EC 4.2.1.10); shikimate dehydrogenase (NADP(+)) (EC 1.1.1.25); shikimate kinase (EC 2.7.1.71). Genes: TEQG_02863 (F2PPL1)
  3-phosphoshikimate + phosphoenolpyruvate = 5-O-(1-carboxyvinyl)-3-phosphoshikimate + phosphate [RHEA:21256]
  7-phospho-2-dehydro-3-deoxy-D-arabino-heptonate = 3-dehydroquinate + phosphate [RHEA:21968]
  3-dehydroquinate = 3-dehydroshikimate + H2O [RHEA:21096]
  shikimate + NADP(+) = 3-dehydroshikimate + NADPH + H(+) [RHEA:17737]
  shikimate + ATP = 3-phosphoshikimate + ADP + H(+) [RHEA:13121]
Step 7 of 7: chorismate synthase (EC 4.2.3.5). Genes: TEQG_02083 (F2PME9)
  5-O-(1-carboxyvinyl)-3-phosphoshikimate = chorismate + phosphate [RHEA:21020]
